Homologous recombination - Kribbella soli
KEGG pathway ksl03440
Organism: Kribbella soli (Prokaryotes > Bacteria > Actinomycetota > Kribbella)
Derived from the reference map by orthology, which does not show that the pathway is active here.
Class: Genetic Information Processing > Replication and repair

Genes
* ruvC (OG809_37640): crossover junction endodeoxyribonuclease RuvC [K01159; EC 3.1.21.10]
* dnaG (OG809_25205): DNA primase [K02316; EC 2.7.7.101]
* polA (OG809_28510): DNA polymerase I [K02335; EC 2.7.7.7]
* dnaE (OG809_27560): DNA polymerase III subunit alpha [K02337; EC 2.7.7.7]
* dnaN (OG809_11550): DNA polymerase III subunit beta [K02338; EC 2.7.7.7]
* dnaN (OG809_23320): DNA polymerase III subunit beta [K02338; EC 2.7.7.7]
* holA (OG809_24455): DNA polymerase III subunit delta [K02340; EC 2.7.7.7]
* ruvB (OG809_37630): holliday junction DNA helicase RuvB [K03551; EC 5.6.2.4]
* recA (OG809_28025): recombination protein RecA [K03553]
* recO (OG809_24905): DNA repair protein RecO (recombination protein O) [K03584]
* recF (OG809_11560): DNA replication and repair protein RecF [K03629]
* recN (OG809_41990): DNA repair protein RecN (Recombination protein N) [K03631]
* recQ (OG809_27605): DNA helicase RecQ [K03654; EC 5.6.2.4]
* recG (OG809_39935): ATP-dependent DNA helicase RecG [K03655; EC 5.6.2.4]
* recR (OG809_13950): recombination protein RecR [K06187]
